Organism: Cryobacterium cheniae. Proteins placed by automatic annotation (unreviewed entries).

Sub-pathway: XMP from IMP
Step 1 of 1: IMP dehydrogenase (EC 1.1.1.205). Genes: guaB (E3T23_05050, A0A4R8XUM7)
  IMP + NAD(+) + H2O = XMP + NADH + H(+) [RHEA:11708]

Pathway: XMP biosynthesis via de novo pathway (purine metabolism) in Cryobacterium cheniae.
